Iron-sulfur cluster biosynthesis in Tulasnella calospora MUT 4182

Class: Cofactor biosynthesis. Proteins placed by automatic annotation (unreviewed entries).

Other members. Genes: M407DRAFT_242835 (A0A0C3M5J7)
